Alpha-ribazole biosynthesis in Nocardioides mesophilus

Class: Nucleoside biosynthesis. Proteins placed by automatic annotation (unreviewed entries).

Sub-pathway: alpha-ribazole from 5,6-dimethylbenzimidazole
Step 1 of 2: nicotinate-nucleotide--dimethylbenzimidazole phosphoribosyltransferase (EC 2.4.2.21). Genes: cobT (H9L09_19730, A0A7G9RAM2)
  5,6-dimethylbenzimidazole + nicotinate beta-D-ribonucleotide = alpha-ribazole 5'-phosphate + nicotinate + H(+) [RHEA:11196]
